16bestgem Saccharina latissima FEMALE: choline biosynthesis I
Organism: Saccharina latissima
5 reactions and 9 genes.

reaction | equation | compartment | EC | gene rule | PMID
ATP:ethanolamine O-phosphotransferase | ethanolamine + ATP → H+ + O-phosphoethanolamine + ADP | cytosol | - | (S_latissima_F_contig1752_4825_1) or (S_latissima_F_contig597_13736_1) or (S_latissima_F_contig597_13736_1 and S_latissima_F_contig72_15072_1) or (S_latissima_F_contig1708_4663_1) or (S_latissima_F_contig72_15072_1) | -
phosphoethanolamine N-methyltransferase | S-adenosyl-L-methionine + O-phosphoethanolamine → H+ + S-adenosyl-L-homocysteine + N-methylethanolamine phosphate | cytosol | - | (S_latissima_F_contig1432_3141_1 and S_latissima_F_contig239_7486_1) or (S_latissima_F_contig283_8840_1) or (S_latissima_F_contig345_10208_1) | -
phosphoethanolamine N-methyltransferase | S-adenosyl-L-methionine + N-methylethanolamine phosphate → H+ + N-dimethylethanolamine phosphate + S-adenosyl-L-homocysteine | cytosol | - | (S_latissima_F_contig283_8840_1) or (S_latissima_F_contig345_10208_1) or (S_latissima_F_contig1432_3141_1 and S_latissima_F_contig239_7486_1) | -
phosphoethanolamine N-methyltransferase | S-adenosyl-L-methionine + N-dimethylethanolamine phosphate → S-adenosyl-L-homocysteine + H+ + phosphocholine | cytosol | - | (S_latissima_F_contig283_8840_1) or (S_latissima_F_contig345_10208_1) or (S_latissima_F_contig1432_3141_1 and S_latissima_F_contig239_7486_1) | -
Phosphocholine phosphohydrolase | phosphocholine + H2O → choline + phosphate | cytosol | - | S_latissima_F_contig153_3716_1 | -